Organism: Mucilaginibacter psychrotolerans. Proteins placed by automatic annotation (unreviewed entries).

Member: tRNA-guanosine(34) preQ1 transglycosylase (EC 2.4.2.29). Genes: tgt (E2R66_17145, A0A4Y8SBX9)
  7-aminomethyl-7-carbaguanine + guanosine(34) in tRNA = 7-aminomethyl-7-carbaguanosine(34) in tRNA + guanine [RHEA:24104]
Member: S-adenosylmethionine:tRNA ribosyltransferase-isomerase (EC 2.4.99.17). Genes: queA (E2R66_17430, A0A4Y8SAG3)
  7-aminomethyl-7-carbaguanosine(34) in tRNA + S-adenosyl-L-methionine = epoxyqueuosine(34) in tRNA + adenine + L-methionine + 2 H(+) [RHEA:32155]
Member: epoxyqueuosine reductase (EC 1.17.99.6). Genes: queG (E2R66_05185, A0A4Y8SMB2)
  epoxyqueuosine(34) in tRNA + AH2 = queuosine(34) in tRNA + A + H2O [RHEA:32159]

Pathway: tRNA-queuosine biosynthesis (trna modification) in Mucilaginibacter psychrotolerans.
